AGORA2 Enterococcus faecalis ERR2221223: Lysine metabolism
Organism: Enterococcus faecalis ERR2221223
8 reactions and 4 genes.

1. Acetyl-L,L-diaminopimelate aminotransferase, EC 2.6.1.-
   2-Oxoglutarate + N6-Acetyl-LL-2,6-diaminoheptanedioate <-> N Acetyl L 2 amino 6 oxopimelate + L-glutamate  (cytosol)
   Genes: ERR2221223.contigs.RAST.CDS.1255
   MetaNetX MNXR36038

2. N-acetyl-L,L-diaminopimelate deacetylase irreversible
   H2O + N6-Acetyl-LL-2,6-diaminoheptanedioate -> LL-2,6-Diaminoheptanedioate + Acetate  (cytosol)
   Genes: ERR2221223.contigs.RAST.CDS.2833

3. diaminopimelate epimerase, EC 5.1.1.7
   LL-2,6-Diaminoheptanedioate <-> meso-2,6-Diaminoheptanedioate  (cytosol)
   Genes: ERR2221223.contigs.RAST.CDS.957
   MetaNetX MNXR1432

4. diaminopimelate decarboxylase, EC 4.1.1.20
   meso-2,6-Diaminoheptanedioate + H+ -> CO2 + L-lysine  (cytosol)
   Genes: ERR2221223.contigs.RAST.CDS.2540
   MetaNetX MNXR1430

5. lysine decarboxylase, EC 4.1.1.18
   H+ + L-lysine -> 1,5-Diaminopentane + CO2  (cytosol)
   MetaNetX MNXR3346

6. dihydrodipicolinate synthase, EC 4.3.3.7
   L-Aspartate 4-semialdehyde + Pyruvate -> 2,3-Dihydrodipicolinate + 2 H2O + H+  (cytosol)
   MetaNetX MNXR1557

7. dihydrodipicolinate reductase (NADPH), EC 1.3.1.26
   2,3-Dihydrodipicolinate + H+ + NADPH -> NADP+ + 2,3,4,5-Tetrahydrodipicolinate  (cytosol)
   MetaNetX MNXR1556

8. L-2-Amino-6-oxopimelate conversion to 2,3,4,5-Tetrahydrodipicolinate (spontaneous)
   L-2-Amino-6-oxopimelate -> H2O + H+ + 2,3,4,5-Tetrahydrodipicolinate  (cytosol)
   MetaNetX MNXR15641

Genes: ERR2221223.contigs.RAST.CDS.1255, ERR2221223.contigs.RAST.CDS.2833, ERR2221223.contigs.RAST.CDS.2540, ERR2221223.contigs.RAST.CDS.957